KBase model GCF_000016665.1: Tyrosine metabolism
Organism: Roseiflexus sp. RS-1
6 reactions and 5 genes.
The model file names no subsystems; reactions are grouped by the subsystem or pathway that their identifiers have in BiGG, VMH, KEGG or MetaCyc, so a group may be only a fragment of its pathway.

reaction | equation | compartment | EC | gene rule | PMID
rxn02885_c0: rxn02885 | 2-Hydroxyhepta-2,4-dienedioate -> 2-Oxohept-3-enedioate | cytosol | 5.3.2.M1, 5.3.3.- | ROSERS_RS21710 | -
rxn01203_c0: rxn01203 | 2,4-Dihydroxyhept-2-enedioate -> Pyruvate + 4-Oxobutanoate | cytosol | 4.1.2.- | ROSERS_RS23005 | -
rxn03055_c0: 5-carboxymethyl-2-hydroxymuconic-semialdehyde:NAD+ oxidoreductase | H2O + NAD + 5-Carboxymethyl-2-hydroxymuconic semialdehyde -> NADH + 2 H+ + 5-Carboxymethyl-2-hydroxymuconate | cytosol | 1.1.1.312, 1.2.1.45, 1.2.1.60 | ROSERS_RS13295 | -
rxn03040_c0: 5-Carboxymethyl-2-hydroxymuconate delta2,delta4-2-oxo,delta3-isomerase | 5-Carboxymethyl-2-hydroxymuconate <-> 5-Carboxy-2-oxohept-3-enedioate | cytosol | 5.3.3.10 | ROSERS_RS10590 | -
rxn02363_c0: 3-Hydroxyphenylacetate,NADH:oxygen oxidoreductase (3-hydroxylating) | NADH + O2 + H+ + 3-Hydroxyphenylacetate -> H2O + NAD + Homoprotocatechuate | cytosol | 1.14.13.3, 1.14.14.9 | ROSERS_RS13255 | -
rxn01945_c0: 4-hydroxyphenylacetate,NADH:oxygen oxidoreductase (3-hydroxylating) | NADH + O2 + H+ + 4-Hydroxyphenylacetate -> H2O + NAD + Homoprotocatechuate | cytosol | 1.14.13.3, 1.14.14.9 | ROSERS_RS13255 | -

Genes: ROSERS_RS21710, ROSERS_RS23005, ROSERS_RS10590, ROSERS_RS13295, ROSERS_RS13255